superpathway of polyamine biosynthesis

Organism: Kalanchoe laxiflora
Source: KlaxifloraCyc enzyme list, placed on PMN pathways by enzyme name (computationally predicted pathway/genome database)

Identifier: PWYQT-94
Pathway class: Amide, Amidine, Amine, and Polyamine Biosynthesis
Sub-pathways: spermine biosynthesis; spermidine biosynthesis I
Linked pathways: L-arginine -> urea cycle -> L-arginine biosynthesis II (acetyl cycle)
Evidence in the reference record: computational

Summary (from the reference record of this pathway):
General Information: The polyamines (the most common of which are putrescine, spermidine and spermine) are a group of positively charged organic polycations that are involved in many biological processes, including binding to nucleic acids, stabilizing membranes, and stimulating several enzymes. In plants, polyamines have been involved in senescence and morphogenesis [PMID 11537482]. Their specific molecular functions in vivo are however not yet fully understood. putrescine and spermidine are found in all life forms, and spermine is found mostly in eukaryotes. putrescine is formed from L-arginine by arginine decarboxylase (ADC) (this pathway or, putatively, via putrescine biosynthesis I). [Note: putrescine can also be formed directly from L-ornithine by ornithine decarboxylase (ODC; EC 4.1.1.7). However, it has been shown in the literature that Arabidopsis thaliana most likely lacks enzymes catalyzing reaction EC 4.1.1.17 [PMID 11576438] (but is present in other plant species).] There are two flavors of the ADC pathway. In both cases L-arginine is first converted to agmatine by a biosynthetic arginine decarboxylase. However, in enterobacteria and mycobacteria agmatine is converted directly to putrescine by the enzyme agmatinase (this pathway), while in higher plants, Pseudomonas spp., Aeromonas spp., and lactic bacteria, agmatine is first hydrolyzed by agmatine deiminase into N-carbamoylputrescine and ammonia, and putrescine is formed by removal of the ureido group from N-carbamoylputrescine by the enzyme N-carbamoylputrescine amidohydrolase (this pathway). spermidine and spermine are formed by the addition of a propylamine moiety to putrescine and spermidine, catalyzed by aminopropyltransferases termed spermidine and spermine synthase, respectively. The propylamine group is transferred from S-adenosyl 3-(methylthio)propylamine, which is produced by the action of the pyruvoyl-containing enzyme adenosylmethionine decarboxylase. The other product of the aminopropyltransferase reaction is S-methyl-5'-thioadenosine (MTA), which is recycled back to L-methionine. Although, in Arabidopsis, several enzyme have been predicted to have agmanitase activity, allowing the direct conversion of agmatine into putrescine, their activity remains to be confirmed.

Reaction steps:
1. H2O + agmatine => ammonium + N-carbamoylputrescine (EC 3.5.3.12; AGMATINE-DEIMINASE-RXN)
   enzyme: agmatine deaminase, encoded by Kalax.0135s0071, Kalax.0146s0011
2. 2 H+ + N-carbamoylputrescine + H2O => putrescine + CO2 + ammonium (EC 3.5.1.53; N-CARBAMOYLPUTRESCINE-AMIDASE-RXN)
   enzyme: N-carbamoylputrescine amidohydrolase, encoded by Kalax.0870s0009, Kalax.0181s0050
[spermidine biosynthesis I]
3. S-adenosyl-L-methionine + H+ => S-adenosyl 3-(methylsulfanyl)propylamine + CO2 (EC 4.1.1.50; SAMDECARB-RXN)
   enzyme: S-adenosylmethionine decarboxylase, encoded by Kalax.0418s0017, Kalax.0268s0025, Kalax.0217s0005, Kalax.0217s0028, Kalax.0039s0146, Kalax.0039s0161, Kalax.0039s0171, Kalax.0009s0157, Kalax.0217s0019, Kalax.0217s0027, Kalax.0004s0095, Kalax.0539s0025, Kalax.0442s0005
4. putrescine + S-adenosyl 3-(methylsulfanyl)propylamine => H+ + spermidine + S-methyl-5'-thioadenosine (EC 2.5.1.16; SPERMIDINESYN-RXN)
   enzyme: spermidine synthase, encoded by Kalax.0492s0038, Kalax.0100s0035, Kalax.0005s0296, Kalax.0009s0032, Kalax.0277s0015, Kalax.0308s0012, Kalax.0740s0011
[spermine biosynthesis]
5. spermidine + S-adenosyl 3-(methylsulfanyl)propylamine => H+ + spermine + S-methyl-5'-thioadenosine (EC 2.5.1.22; SPERMINE-SYNTHASE-RXN)
   enzyme: spermine synthase, encoded by Kalax.0100s0035, Kalax.0277s0015, Kalax.0139s0074, Kalax.0199s0009
   follows step 3

Genes (26): Kalax.0135s0071, Kalax.0146s0011, Kalax.0870s0009, Kalax.0181s0050, Kalax.0418s0017, Kalax.0268s0025, Kalax.0217s0005, Kalax.0217s0028, Kalax.0039s0146, Kalax.0039s0161, Kalax.0039s0171, Kalax.0009s0157, Kalax.0217s0019, Kalax.0217s0027, Kalax.0004s0095, Kalax.0539s0025, Kalax.0442s0005, Kalax.0492s0038, Kalax.0100s0035, Kalax.0005s0296, Kalax.0009s0032, Kalax.0277s0015, Kalax.0308s0012, Kalax.0740s0011, Kalax.0139s0074, Kalax.0199s0009
